Organism: Archaeoglobus fulgidus DSM 4304. Proteins placed by automatic annotation (unreviewed entries).

Sub-pathway: (4-hydroxyphenyl)pyruvate from prephenate (NAD(+) route)
Step 1 of 1: prephenate dehydrogenase (EC 1.3.1.12). Genes: AF_0227 (O30012)
  prephenate + NAD(+) = 3-(4-hydroxyphenyl)pyruvate + CO2 + NADH [RHEA:13869]

Pathway: L-tyrosine biosynthesis (amino-acid biosynthesis) in Archaeoglobus fulgidus DSM 4304.
